Pathway: Biosynthesis of unsaturated fatty acids - Chloroflexus aurantiacus
KEGG pathway cau01040
Organism: Chloroflexus aurantiacus (Prokaryotes > Bacteria > Chloroflexota > Chloroflexus)
Projected from a reference pathway through KEGG orthologs, so not all of it need apply to this organism.
Class: Metabolism > Lipid metabolism

[Reactions]
- Stearoyl-CoA => Oleoyl-CoA. Stearoyl-CoA + 2 Ferrocytochrome b5 + Oxygen + 2 H+ <=> Oleoyl-CoA + 2 Ferricytochrome b5 + 2 H2O (R02222, EC 1.14.19.1). Catalysed by stearoyl-CoA desaturase (Delta-9 desaturase): Caur_2012.
- Palmitoyl-CoA => Palmitoleoyl-CoA. Palmitoyl-CoA + 2 Ferrocytochrome b5 + Oxygen + 2 H+ <=> Palmitoleoyl-CoA + 2 Ferricytochrome b5 + 2 H2O (R12173, EC 1.14.19.1). Catalysed by stearoyl-CoA desaturase (Delta-9 desaturase): Caur_2012.

[Compounds on the reference map, across all species]
Palmitoyl-CoA; Arachidonate; Hexadecanoic acid; Stearoyl-CoA; Oleoyl-CoA; (9Z)-Octadecenoic acid; Oleoyl-[acyl-carrier protein]; Octadecanoic acid; Linoleate; Eicosanoyl-CoA; Linoleoyl-CoA; Arachidonyl-CoA; gamma-Linolenoyl-CoA; Dihomo-gamma-linolenate; 8,11,14-Eicosatrienoyl-CoA; Octadecanoyl-[acyl-carrier protein]; Hexadecanoyl-[acp]; Icosanoic acid; (6Z,9Z,12Z)-Octadecatrienoic acid; (9Z,12Z,15Z)-Octadecatrienoic acid; (5Z,8Z,11Z,14Z,17Z)-Icosapentaenoic acid; (4Z,7Z,10Z,13Z,16Z,19Z)-Docosahexaenoic acid; Docosanoic acid; Erucic acid; Tetracosanoic acid; (15Z)-Tetracosenoic acid; Linoleoyl-[acyl-carrier protein]; alpha-Linolenoyl-ACP; (9Z,12Z,15Z)-Octadecatrienoyl-CoA; (6Z,9Z,12Z,15Z)-Octadecatetraenoyl-CoA; (8Z,11Z,14Z,17Z)-Icosatetraenoyl-CoA; (5Z,8Z,11Z,14Z,17Z)-Icosapentaenoyl-CoA; (7Z,10Z,13Z,16Z,19Z)-Docosapentaenoyl-CoA; (9Z,12Z,15Z,18Z,21Z)-Tetracosapentaenoyl-CoA; (6Z,9Z,12Z,15Z,18Z,21Z)-Tetracosahexaenoyl-CoA; (4Z,7Z,10Z,13Z,16Z,19Z)-Docosahexaenoyl-CoA; (7Z,10Z,13Z,16Z)-Docosatetraenoyl-CoA; (9Z,12Z,15Z,18Z)-Tetracosatetraenoyl-CoA; (6Z,9Z,12Z,15Z,18Z)-Tetracosapentaenoyl-CoA; (4Z,7Z,10Z,13Z,16Z)-Docosapentaenoyl-CoA; (11Z,14Z,17Z)-Icosatrienoyl-CoA; (11Z,14Z)-Icosadienoyl-CoA; (7Z,10Z,13Z,16Z,19Z)-Docosapentaenoic acid; Icosatrienoic acid; Icosadienoic acid; Icosenoic acid; Adrenic acid; Docosanoyl-CoA; Tetracosanoyl-CoA; Icosenoyl-CoA; Docosenoyl-CoA; Tetracosenoyl-CoA; (13Z,16Z)-Docosadienoic acid; (13Z,16Z)-Docosadienoyl-CoA; Ximenoyl-CoA; Palmitoleoyl-CoA; Cerotoyl-CoA; Montanoyl-CoA; (6Z,9Z)-Octadecadienoyl-CoA; (8Z,11Z)-Icosadienoyl-CoA; (5Z,8Z,11Z)-Icosatrienoyl-CoA; (7Z,10Z,13Z)-Docosatrienoyl-CoA; Sapienoyl-CoA; cis-Vaccenoyl-CoA; Paullinoyl-CoA; (11Z,14Z,17Z,20Z,23Z)-Hexacosapentaenoyl-CoA; (13Z,16Z,19Z,22Z,25Z)-Octacosapentaenoyl-CoA; (8Z,11Z,14Z,17Z,20Z,23Z)-Hexacosahexaenoyl-CoA; (10Z,13Z,16Z,19Z,22Z,25Z)-Octacosahexaenoyl-CoA; (11Z,14Z,17Z,20Z)-Hexacosatetraenoyl-CoA; (13Z,16Z,19Z,22Z)-Octacosatetraenoyl-CoA; (8Z,11Z,14Z,17Z,20Z)-Hexacosapentaenoyl-CoA; (10Z,13Z,16Z,19Z,22Z)-Octacosapentaenoyl-CoA; (6Z,9Z)-Hexadecadienoyl-CoA
